EMBL GEMs Allochromatium warmingii DSM 173: Nitrogen metabolism
Organism: Allochromatium warmingii DSM 173
4 reactions and 2 genes.
The model file names no subsystems; reactions are grouped by the subsystem or pathway that their identifiers have in BiGG, VMH, KEGG or MetaCyc, so a group may be only a fragment of its pathway.

- Agmatine + H2O → H+ + Ammonium + N-Carbamoylputrescine in the cytosol. Agmatine deaminase (EC 3.5.3.12), no gene assigned.
- 2 H+ + 2 H2O + N-Carbamoylputrescine → Bicarbonate + Ammonium + Putrescine in the cytosol. N-carbamoylputrescine amidohydrolase, encoded by WP_091334793.1.
- CO2 + 5,10-Methylenetetrahydrofolate + NADH + Ammonium → Glycine + NAD+ + 5,6,7,8-Tetrahydrofolate in the cytosol. GLYCL 2 (EC 2.1.2.10), encoded by WP_091333045.1.
- 4 H+ [cytosol] + Nitrate [cytosol] + 2 Ferrocytochrome C [cytosol] → H2O [cytosol] + Nitrite [cytosol] + 2 H+ [periplasm] + 2 Ferricytochrome c [cytosol]. Nitrate reductase (Cytochrome c) periplasmic, no gene assigned.